N(7)-methylguanine-tRNA biosynthesis in Sediminibacillus albus

Class: tRNA modification. Proteins placed by automatic annotation (unreviewed entries).

Member: tRNA (guanine(46)-N(7))-methyltransferase (EC 2.1.1.33). Genes: trmB (SAMN05216243_3203, A0A1G9BYB2)
  guanosine(46) in tRNA + S-adenosyl-L-methionine = N(7)-methylguanosine(46) in tRNA + S-adenosyl-L-homocysteine [RHEA:42708]
